# Vesicle trafficking > post-Golgi trafficking > target membrane fusion > membrane fusion complexes > R-type SNARE longin components > SEC22-group component

Organism: Daucus carota
Source: MapMan bin assignment (PLAZA 5.0)

Genes assigned to this bin (2):
- DCAR_016104
- DCAR_022662

Identifier: 22.3.5.1.5.3
Parent bin: Vesicle trafficking > post-Golgi trafficking > target membrane fusion > membrane fusion complexes > R-type SNARE longin components
